MapMan bin: Protein modification > phosphorylation > protein kinase (SCY1)
Species: Eucalyptus grandis
Database: MapMan bin assignment (PLAZA 5.0)
Identifier: 18.4.15
Parent bin: Protein modification > phosphorylation

Genes assigned to this bin (1):
- LOC104450735 (SCY1-like protein 2)
